Disease: Lymphoproliferative Syndrome 3
Species: Mus musculus
Database: Rat Genome Database disease ontology annotations
Identifier: DOID:9009027
Synonyms: CD70 deficiency; CD70-RELATED CONDITION; LPFS3
Parent terms: is a lymphoproliferative syndrome
Evidence codes: ISO sequence orthology

Genes annotated directly (1):
- Cd70 (CD70 antigen): ISO from OMIM; ISO from ClinVar PMID:25741868
